AGORA2 Enhydrobacter aerosaccus ATCC 27094: Tryptophan metabolism
Organism: Enhydrobacter aerosaccus ATCC 27094
9 reactions and 17 genes.

- 2 Acetyl-CoA <=> Acetoacetyl-CoA + CoA in the cytosol. Acetyl Coenzyme A C-Acetyltransferase (EC 2.3.1.9), encoded by (Enhydrobacter_aerosaccus_ATCC_27094__.RAST.CDS.5553 or Enhydrobacter_aerosaccus_ATCC_27094__.RAST.CDS.4470 or Enhydrobacter_aerosaccus_ATCC_27094__.RAST.CDS.1203 or Enhydrobacter_aerosaccus_ATCC_27094__.RAST.CDS.1276 or Enhydrobacter_aerosaccus_ATCC_27094__.RAST.CDS.3754 or Enhydrobacter_aerosaccus_ATCC_27094__.RAST.CDS.3891 or Enhydrobacter_aerosaccus_ATCC_27094__.RAST.CDS.90) or (Enhydrobacter_aerosaccus_ATCC_27094__.RAST.CDS.4470 or Enhydrobacter_aerosaccus_ATCC_27094__.RAST.CDS.2901 or Enhydrobacter_aerosaccus_ATCC_27094__.RAST.CDS.4912 or Enhydrobacter_aerosaccus_ATCC_27094__.RAST.CDS.1276 or Enhydrobacter_aerosaccus_ATCC_27094__.RAST.CDS.2254 or Enhydrobacter_aerosaccus_ATCC_27094__.RAST.CDS.90). Rhea 21039; KEGG R00238; MetaNetX MNXR95194.
- chorismate + L-glutamine => anthranilate + L-glutamate + H+ + Pyruvate in the cytosol. anthranilate synthase (EC 4.1.3.27), encoded by Enhydrobacter_aerosaccus_ATCC_27094__.RAST.CDS.4819 and Enhydrobacter_aerosaccus_ATCC_27094__.RAST.CDS.4838. MetaNetX MNXR32743.
- anthranilate + 5-Phospho-alpha-D-ribose 1-diphosphate => Diphosphate + N-(5-Phospho-D-ribosyl)anthranilate in the cytosol. anthranilate phosphoribosyltransferase (EC 2.4.2.18), encoded by Enhydrobacter_aerosaccus_ATCC_27094__.RAST.CDS.4817. MetaNetX MNXR68365.
- N-(5-Phospho-D-ribosyl)anthranilate <=> 1-(2-Carboxyphenylamino)-1-deoxy-D-ribulose 5-phosphate in the cytosol. phosphoribosylanthranilate isomerase (EC 5.3.1.24), encoded by Enhydrobacter_aerosaccus_ATCC_27094__.RAST.CDS.800. MetaNetX MNXR4422.
- 1-(2-Carboxyphenylamino)-1-deoxy-D-ribulose 5-phosphate + H+ => C-(3-Indolyl)-glycerol 3-phosphate + CO2 + H2O in the cytosol. indole-3-glycerol-phosphate synthase (EC 4.1.1.48), encoded by Enhydrobacter_aerosaccus_ATCC_27094__.RAST.CDS.4816. MetaNetX MNXR3091.
- C-(3-Indolyl)-glycerol 3-phosphate + L-serine => Glyceraldehyde 3-phosphate + H2O + L-tryptophan in the cytosol. tryptophan synthase (indoleglycerol phosphate) (EC 4.2.1.20), encoded by Enhydrobacter_aerosaccus_ATCC_27094__.RAST.CDS.797 and Enhydrobacter_aerosaccus_ATCC_27094__.RAST.CDS.798. MetaNetX MNXR7565.
- C-(3-Indolyl)-glycerol 3-phosphate <=> Glyceraldehyde 3-phosphate + Indole in the cytosol. (1S,2R)-1-C-(indol-3-yl)glycerol 3-phosphate (EC 4.2.1.20), encoded by Enhydrobacter_aerosaccus_ATCC_27094__.RAST.CDS.798 and Enhydrobacter_aerosaccus_ATCC_27094__.RAST.CDS.797. MetaNetX MNXR9546.
- Indole + L-serine => H2O + L-tryptophan in the cytosol. tryptophan synthase (indole) (EC 4.2.1.122, 4.2.1.20), encoded by Enhydrobacter_aerosaccus_ATCC_27094__.RAST.CDS.797 and Enhydrobacter_aerosaccus_ATCC_27094__.RAST.CDS.798.
- chorismate + Ammonium => anthranilate + H2O + H+ + Pyruvate in the cytosol. anthranilate synthase 2 (EC 4.1.3.27), encoded by Enhydrobacter_aerosaccus_ATCC_27094__.RAST.CDS.4819 and Enhydrobacter_aerosaccus_ATCC_27094__.RAST.CDS.4838. MetaNetX MNXR81688.